AGORA2 Methanobrevibacter ruminantium M1: Exchange and demand reactions
Organism: Methanobrevibacter ruminantium M1
1 reaction.

Boundary reactions, extracellular, both ways: Methane.